# Carbohydrate metabolism > gluconeogenesis > phosphoenolpyruvate carboxykinase

Organism: Davidia involucrata
Source: MapMan bin assignment (PLAZA 5.0)

Genes assigned to this bin (4):
- Dinv04510
- Dinv26993
- Dinv36992
- Dinv44892

Identifier: 3.10.1
Parent bin: Carbohydrate metabolism > gluconeogenesis
